Organism: Daucus carota
Source: MapMan bin assignment (PLAZA 5.0)

GID ubiquitination complex (19):
DCAR_030291 DCAR_001451 DCAR_011219 DCAR_012114 DCAR_019151 DCAR_026871 DCAR_008614 DCAR_008058 DCAR_025847 DCAR_021897 DCAR_028625 DCAR_008692 DCAR_012614 DCAR_027147 DCAR_019154 DCAR_023497 DCAR_025199 DCAR_029951 DCAR_028120

MapMan bin: Protein homeostasis > ubiquitin-proteasome system > N-degron pathways > Pro/N-degron pathway
Identifier: 19.2.1.3
Parent bin: Protein homeostasis > ubiquitin-proteasome system > N-degron pathways
Child terms with annotated genes: Protein homeostasis > ubiquitin-proteasome system > N-degron pathways > Pro/N-degron pathway > GID ubiquitination complex (19)
